EMBL GEMs Endomicrobium proavitum Rsa215: Pentose phosphate pathway
Organism: Endomicrobium proavitum Rsa215
6 reactions and 6 genes.
The model file names no subsystems; reactions are grouped by the subsystem or pathway that their identifiers have in BiGG, VMH, KEGG or MetaCyc, so a group may be only a fragment of its pathway.

reaction | equation | compartment | EC | gene rule | PMID
RPI: Ribose-5-phosphate isomerase | Alpha-D-Ribose 5-phosphate <-> D-Ribulose 5-phosphate | cytosol | 5.3.1.6 | WP_052569846.1 | -
RPE: Ribulose 5-phosphate 3-epimerase | D-Ribulose 5-phosphate <-> D-Xylulose 5-phosphate | cytosol | 5.1.3.1 | WP_052571612.1 | -
TKT1: Transketolase | Alpha-D-Ribose 5-phosphate + D-Xylulose 5-phosphate <-> Glyceraldehyde 3-phosphate + Sedoheptulose 7-phosphate | cytosol | 2.2.1.1 | WP_052569852.1 and WP_052569854.1 | -
TKT2: Transketolase | D-Erythrose 4-phosphate + D-Xylulose 5-phosphate <-> D-Fructose 6-phosphate + Glyceraldehyde 3-phosphate | cytosol | 2.2.1.1 | WP_052569852.1 and WP_052569854.1 | -
PFK_3: Phosphofructokinase (s7p) | ATP + Sedoheptulose 7-phosphate -> ADP + H+ + Sedoheptulose 1,7-bisphosphate | cytosol | 2.7.1.11 | WP_052569834.1 | -
FBA3: Sedoheptulose 1,7-bisphosphate D-glyceraldehyde-3-phosphate-lyase | Sedoheptulose 1,7-bisphosphate <-> Dihydroxyacetone phosphate + D-Erythrose 4-phosphate | cytosol | 4.1.2.13 | WP_052569497.1 | -

Genes: WP_052569497.1, WP_052569834.1, WP_052571612.1, WP_052569846.1, WP_052569852.1, WP_052569854.1